Organism: Mus musculus (translated from human by orthology)
Evidence: text mining, prediction, high-throughput screens or automatic expansion of pathway diagrams; not curated as such by hand

Text-mined or predicted regulation:
- Transcription factors without a cited paper, each regulates transcription of [this gene product]: Ctcf [ENCODE-proximal, PAZAR, DoRothEA confidence D]; Egr1, Ets1, Tfap2c [PAZAR, DoRothEA confidence D]; Mbd2, Thap1 [ReMap, DoRothEA confidence D]; Rad21 [ENCODE-proximal]

Target: Carmil2
Identifier: S0DHL8